Other glycan degradation - Lytechinus variegatus (green sea urchin)
KEGG pathway lvg00511
Organism: Lytechinus variegatus (green sea urchin) (Eukaryotes > Animals > other Deuterostomes > Echinoderms)
Genes are placed on KEGG's reference pathway by orthology. The organism may not use every step.
Class: Metabolism > Glycan biosynthesis and metabolism

Genes
* neu1 (121428639): sialidase-1-like [K01186; EC 3.2.1.18]
* 121429571: sialidase-1-like [K01186; EC 3.2.1.18]
* 121429572: sialidase-1-like [K01186; EC 3.2.1.18]
* 121429573: sialidase-1-like [K01186; EC 3.2.1.18]
* 121405718: sialidase-3-like isoform X1 [K12357; EC 3.2.1.18]
* 121405784: sialidase-3-like isoform X1 [K12357; EC 3.2.1.18]
* 121405851: LOW QUALITY PROTEIN: sialidase-4-like [K12357; EC 3.2.1.18]
* 121426225: beta-galactosidase-like isoform X1 [K12309; EC 3.2.1.23]
* 121415992: beta-hexosaminidase subunit alpha-like [K12373; EC 3.2.1.52]
* man2c1 (121406387): alpha-mannosidase 2C1-like [K01191; EC 3.2.1.24]
* 121431785: lysosomal alpha-mannosidase-like isoform X1 [K12311; EC 3.2.1.24]
* man2b2 (121418624): epididymis-specific alpha-mannosidase-like [K12312; EC 3.2.1.24]
* manba (121427453): beta-mannosidase-like isoform X1 [K01192; EC 3.2.1.25]
* 121422446: cytosolic endo-beta-N-acetylglucosaminidase-like [K01227; EC 3.2.1.96]
* 121422219: alpha-L-fucosidase-like isoform X1 [K01206; EC 3.2.1.51]
* 121422342: alpha-L-fucosidase-like isoform X1 [K01206; EC 3.2.1.51]
* 121422343: alpha-L-fucosidase-like [K01206; EC 3.2.1.51]
* 121422739: alpha-L-fucosidase-like [K01206; EC 3.2.1.51]
* aga (121406951): N(4)-(Beta-N-acetylglucosaminyl)-L-asparaginase- like isoform X1 [K01444; EC 3.5.1.26]
* 121415584: lysosomal acid glucosylceramidase-like isoform X1 [K01201; EC 3.2.1.45]
* 121415672: lysosomal acid glucosylceramidase-like isoform X1 [K01201; EC 3.2.1.45]
* 121415673: lysosomal acid glucosylceramidase-like [K01201; EC 3.2.1.45]
* 121415797: lysosomal acid glucosylceramidase-like [K01201; EC 3.2.1.45]
* 121415799: lysosomal acid glucosylceramidase-like isoform X1 [K01201; EC 3.2.1.45]
* 121416048: lysosomal acid glucosylceramidase-like [K01201; EC 3.2.1.45]
* 121416049: lysosomal acid glucosylceramidase-like [K01201; EC 3.2.1.45]
* 121416147: lysosomal acid glucosylceramidase-like [K01201; EC 3.2.1.45]
* 121416148: lysosomal acid glucosylceramidase-like [K01201; EC 3.2.1.45]
* gba2 (121415224): non-lysosomal glucosylceramidase-like [K17108; EC 3.2.1.45]
